Organism: Chryseobacterium indologenes. Proteins placed by automatic annotation (unreviewed entries).

Member: UDP-glucose--hexose-1-phosphate uridylyltransferase (EC 2.7.7.12). Genes: AOB46_00400 (A0A0N0ZXG0)
  alpha-D-galactose 1-phosphate + UDP-alpha-D-glucose = alpha-D-glucose 1-phosphate + UDP-alpha-D-galactose [RHEA:13989]
Member: UDP-glucose 4-epimerase (EC 5.1.3.2). Genes: AOB46_05710 (A0A0N1KUE8)
  UDP-alpha-D-glucose = UDP-alpha-D-galactose [RHEA:22168]

Pathway: galactose metabolism (carbohydrate metabolism) in Chryseobacterium indologenes.
